Organism: Schizosaccharomyces pombe

Inferred computationally, by protein orthology, from the curated human pathway; names of forms and residue numbers follow that pathway's proteins.

Steps in order:

(1) RNA Pol II initiates transcription from damaged DNA template
Equation: Distorted dsDNA + RNA Polymerase II holoenzyme complex (unphosphorylated) + TFIIH => Damaged dsDNA with open transcription bubble:Hyperphosphorylated RNA Pol II:TFIIH
Compartment: nucleoplasm
Where:
  RNA Polymerase II holoenzyme complex (unphosphorylated) = complex of rpb8, POLR2A (rpb1), rpb5, rpb3, rpb6, rpb4, POLR2I (rpb9), rpb7, POLR2K (rpc10), POLR2L (rpb10), rpb11, POLR2B (rpb2)
  TFIIH = complex of ERCC3 (ptr8), tfb4, tfb1, tfb5, ssl1, CAK, ERCC2 (rad15), tfb2
  CAK = complex of mcs2, pmh1, CDK7 (crk1)
  Damaged dsDNA with open transcription bubble:Hyperphosphorylated RNA Pol II:TFIIH = complex of RNA Polymerase II holoenzyme complex (hyperphosphorylated), Damaged dsDNA with open transcription bubble, TFIIH
  RNA Polymerase II holoenzyme complex (hyperphosphorylated) = complex of rpb8, p-S2,S5(CTD)-POLR2A (rpb1), rpb5, rpb6, rpb3, rpb4, POLR2I (rpb9), rpb7, POLR2L (rpb10), POLR2K (rpc10), rpb11, POLR2B (rpb2)
  p-S2,S5(CTD)-POLR2A (rpb1): with O-phospho-L-serine at 1843, O-phospho-L-serine at 1847, O-phospho-L-serine at 1850, O-phospho-L-serine at 1857, O-phospho-L-serine at 1861, O-phospho-L-serine at 1864, O-phospho-L-serine at 1868, O-phospho-L-serine at 1871, O-phospho-L-serine at 1875, O-phospho-L-serine at 1878, O-phospho-L-serine at 1882, O-phospho-L-serine at 1889, O-phospho-L-serine at 1892, O-phospho-L-serine at 1896, O-phospho-L-serine at 1899, O-phospho-L-serine at 1906, O-phospho-L-serine at 1910, O-phospho-L-serine at 1913, O-phospho-L-serine at 1917, O-phospho-L-serine at 1920, O-phospho-L-serine at 1924, O-phospho-L-serine at 1927, O-phospho-L-serine at 1931, O-phospho-L-serine at 1934
References, PMID: 17290000
Followed by: step 2

(2) Active RNA Pol II complex transcribes lesion-containing DNA template
Equation: ribonucleoside triphosphate + Damaged dsDNA with open transcription bubble:Hyperphosphorylated RNA Pol II:TFIIH => PPi + Hyperphosphorylated RNA Pol II:Damaged DNA template:nascent mRNA hybrid:TFIIH
Compartment: nucleoplasm
Catalyst: Damaged dsDNA with open transcription bubble:Hyperphosphorylated RNA Pol II:TFIIH, DNA-directed RNA polymerase activity (EC 2.7.7.6)
Where:
  Hyperphosphorylated RNA Pol II:Damaged DNA template:nascent mRNA hybrid:TFIIH = complex of damaged DNA substrate:nascent mRNA hybrid, RNA Polymerase II holoenzyme complex (hyperphosphorylated), TFIIH
References, PMID: 17290000
Followed by: step 3

(3) ERCC6 binds stalled RNA Pol II
Equation: Hyperphosphorylated RNA Pol II:Damaged DNA template:nascent mRNA hybrid:TFIIH + ERCC6 (rhp26) => Hyperphosphorylated RNA Pol II:Damaged DNA template:nascent mRNA hybrid:TFIIH:ERCC6
Compartment: nucleoplasm
Where:
  Hyperphosphorylated RNA Pol II:Damaged DNA template:nascent mRNA hybrid:TFIIH:ERCC6 = complex of Hyperphosphorylated RNA Pol II:Damaged DNA template:nascent mRNA hybrid:TFIIH, ERCC6 (rhp26)
References, PMID: 32355176, 11782547

Participating genes (23): crk1, mcs2, pmh1, ptr8, rad15, rhp26, rpb1, rpb10, rpb11, rpb2, rpb3, rpb4, rpb5, rpb6, rpb7, rpb8, rpb9, rpc10, ssl1, tfb1, tfb2, tfb4, tfb5

Name of the pathway: Formation of TC-NER Pre-Incision Complex
Reactome R-SPO-6781823

Parent pathway: Transcription-Coupled Nucleotide Excision Repair (TC-NER)

References, PMID: 8078911, 17290000, 32152397, 12208738, 22902626, 25154395, 25435140, 10944529, 22466610, 8876179, 22466611, 12660172, 16751180